# RNA biosynthesis > DNA-dependent RNA polymerase (Pol) complexes > Pol IV catalytic components > subunit 2

Organism: Trochodendron aralioides
Source: MapMan bin assignment (PLAZA 5.0)

Genes assigned to this bin (1):
- TAR624G0960

Identifier: 15.1.4.2
Parent bin: RNA biosynthesis > DNA-dependent RNA polymerase (Pol) complexes > Pol IV catalytic components
